Spermidine biosynthesis in Streptomyces puniciscabiei

Class: Amine and polyamine biosynthesis. Proteins placed by automatic annotation (unreviewed entries).

Sub-pathway: spermidine from putrescine
Step 1 of 1: spermidine synthase (EC 2.5.1.16). Genes: speE (FB563_2610, A0A542UF12)
  S-adenosyl 3-(methylsulfanyl)propylamine + putrescine = S-methyl-5'-thioadenosine + spermidine + H(+) [RHEA:12721]
